MapMan bin: Cell cycle organisation > DNA replication > elongation > DNA-tracking platform
Species: Cucumis sativus L.
Database: MapMan bin assignment (PLAZA 5.0)
Identifier: 13.2.3.4
Parent bin: Cell cycle organisation > DNA replication > elongation
Child terms with annotated genes: Cell cycle organisation > DNA replication > elongation > DNA-tracking platform > sliding clamp protein (PCNA) (2); Cell cycle organisation > DNA replication > elongation > DNA-tracking platform > PCNA sliding clamp loader complex (5)

Cell cycle organisation > DNA replication > elongation > DNA-tracking platform > sliding clamp protein (PCNA) (2):
CsaV3_6G016510, CsaV3_5G008820

Cell cycle organisation > DNA replication > elongation > DNA-tracking platform > PCNA sliding clamp loader complex (5):
- CsaV3_6G038660
- CsaV3_3G003530
- CsaV3_6G034260
- CsaV3_4G031600
- CsaV3_4G028050
